A KEGG organism pathway
Organism: Anastrepha ludens (Mexican fruit fly) (Eukaryotes > Animals > Insects > Diptera)
Derived from the reference map by orthology, which does not show that the pathway is active here.

Reactions
Retinoate => all-trans-Retinoyl-beta-glucuronide. Retinoate + UDP-glucuronate <=> all-trans-Retinoyl-beta-glucuronide + UDP (R02902, EC 2.4.1.17). Catalysed by glucuronosyltransferase: 128856754, 128859175, Ugt305A1 (128859717), Ugt316A1 (128860857), 128862971, 128863169, 128863410, 128863694, 128863771, Ugt36A1 (128863802), 128864844, 128866748, 128866934, 128867072, 128867430, Ugt317A1 (128867767), 128867816, 128867818, 128867847, 128867848, 128867872, 128868710.
11-cis-Retinol => 11-cis-Retinyl palmitate. Palmitoyl-CoA + 11-cis-Retinol <=> CoA + 11-cis-Retinyl palmitate (R08381, EC 2.3.1.76). Catalysed by diacylglycerol O-acyltransferase 1: mdy (128864920).
9-cis-Retinol <=> 9-cis-Retinal. 9-cis-Retinol + NADP+ <=> 9-cis-Retinal + NADPH + H+ (R08383, EC 1.1.1.-). Catalysed by dehydrogenase/reductase SDR family member 4: Dhrs4 (128859691).
Retinol <=> Retinal. Retinol + NAD+ <=> Retinal + NADH + H+ (R02124, EC 1.1.1.1, 1.1.1.105). Catalysed by alcohol dehydrogenase: 128855490, 128859847, 128859858, 128860275, 128863061; S-(hydroxymethyl)glutathione dehydrogenase / alcohol dehydrogenase: Fdh (128862984); all-trans-retinol dehydrogenase (NAD+): Ldsdh1 (128857004), 128863202, 128864982, 128865424.
Retinol => Retinyl ester. Acyl-CoA + Retinol <=> CoA + Retinyl ester (R02366, EC 2.3.1.76). Catalysed by diacylglycerol O-acyltransferase 1: mdy.
Retinol <=> Retinyl palmitate. Palmitoyl-CoA + Retinol <=> CoA + Retinyl palmitate (R02367, EC 2.3.1.76). Catalysed by diacylglycerol O-acyltransferase 1: mdy.
Retinol <=> Retinal. Retinol + NADP+ <=> Retinal + NADPH + H+ (R08379, EC 1.1.1.300, 1.1.1.-). Catalysed by dehydrogenase/reductase SDR family member 4: Dhrs4.

The pathway described above: Retinol metabolism - Anastrepha ludens (Mexican fruit fly)
KEGG pathway alud00830
Class: Metabolism > Metabolism of cofactors and vitamins
